L-threonine biosynthesis in Hymenobacter glacialis

Class: Amino-acid biosynthesis. Proteins placed by automatic annotation (unreviewed entries).

Sub-pathway: L-threonine from L-aspartate
Step 1 of 5: aspartate kinase (EC 2.7.2.4). Genes: BEN48_13240 (A0A1G1T5M1)
  L-aspartate + ATP = 4-phospho-L-aspartate + ADP [RHEA:23776]
Step 2 of 5: aspartate-semialdehyde dehydrogenase (EC 1.2.1.11). Genes: asd (BEN48_16835, A0A1G1SYJ2)
  L-aspartate 4-semialdehyde + phosphate + NADP(+) = 4-phospho-L-aspartate + NADPH + H(+) [RHEA:24284]
Step 4 of 5: homoserine kinase (EC 2.7.1.39). Genes: thrB (BEN48_01620, A0A1G1T3W3)
  L-homoserine + ATP = O-phospho-L-homoserine + ADP + H(+) [RHEA:13985]
Step 5 of 5: threonine synthase (EC 4.2.3.1). Genes: BEN48_01625 (A0A1G1T3V9)
  O-phospho-L-homoserine + H2O = L-threonine + phosphate [RHEA:10840]
